Solute transport > porins > outer membrane porin (OEP23)
Calamus simplicifolius, MapMan bin assignment (PLAZA 5.0)

Identifier: 24.4.3
Parent bin: Solute transport > porins

Genes assigned to this bin (1):
- CALSI_Maker00047906
